RNA processing > RNA modification > tRNA methylation > TRM9-TRM112 tRNA uridine-methyltransferase complex > component TRM9
Aquilegia oxysepala, MapMan bin assignment (PLAZA 5.0)

Identifier: 16.5.7.4.1
Parent bin: RNA processing > RNA modification > tRNA methylation > TRM9-TRM112 tRNA uridine-methyltransferase complex

Genes assigned to this bin (1):
- Aqoxy6G00521
